Protein lipoylation via endogenous pathway in Vibrio ordalii FS-238

Class: Protein modification. Proteins placed by automatic annotation (unreviewed entries).

Sub-pathway: protein N(6)-(lipoyl)lysine from octanoyl-[acyl-carrier-protein]
Step 1 of 2: lipoyl(octanoyl) transferase (EC 2.3.1.181). Genes: lipB (A1QS_07625, A0A853R2X7)
  octanoyl-[ACP] + L-lysyl-[protein] = N(6)-octanoyl-L-lysyl-[protein] + holo-[ACP] + H(+) [RHEA:17665]
Step 2 of 2: lipoyl synthase (EC 2.8.1.8). Genes: lipA (A1QS_07630, A0A853R2Z4)
  [[Fe-S] cluster scaffold protein carrying a second [4Fe-4S](2+) cluster] + N(6)-octanoyl-L-lysyl-[protein] + 2 oxidized [2Fe-2S]-[ferredoxin] + 2 S-adenosyl-L-methionine + 4 H(+) = [[Fe-S] cluster scaffold protein] + N(6)-[(R)-dihydrolipoyl]-L-lysyl-[protein] + 4 Fe(3+) + 2 hydrogen sulfide + 2 5'-deoxyadenosine + 2 L-methionine + 2 reduced [2Fe-2S]-[ferredoxin] [RHEA:16585]
